Lipid metabolism > glycerolipid biosynthesis > phosphatidate > plastidial phosphatidate biosynthesis > dihydroxyacetone phosphate reductase (SFD1)
Eucalyptus grandis, MapMan bin assignment (PLAZA 5.0)

Identifier: 5.2.1.1.1
Parent bin: Lipid metabolism > glycerolipid biosynthesis > phosphatidate > plastidial phosphatidate biosynthesis

Genes assigned to this bin (1):
- LOC104454469 (glycerol-3-phosphate dehydrogenase [NAD(+)] 2, chloroplastic)
